Mknk2
Organism: Rattus norvegicus (translated from human by orthology)
Evidence: text mining, prediction, high-throughput screens or automatic expansion of pathway diagrams; not curated as such by hand
Identifier: Q5U2N4
Protein name: MAP kinase-interacting serine/threonine-protein kinase 2

Text-mined or predicted regulation:
1. Cdk2 acts on Mknk2 [NetworKIN; PMID 17570479]
2. Gsk3b acts on Mknk2 [NetworKIN; PMID 17570479]
3. Mapk8 acts on Mknk2 [NetworKIN; PMID 17570479]
4. Transcription factors without a cited paper, each regulates transcription of Mknk2: A0A0G2K331, A0A8I5ZJF5, A6HRJ3, A6HTZ6, A6IHA5, A6K4S7, Atf3, Atf4, Bcl11a, Bcl6, Bhlhe40, Creb1, Crem, Cux1, E2f5, E2f6, Etv1, Etv4, Foxp2, Hinfp, Irf2, Irf9, Kdm5b, Klf1, Maf, Maz, Mxi1, Mynn, Neurod1, Nr1h2, Nr2f1, Nr2f2, Pax5, Rara, Relb, Smad1, Smad5, Srebf2, Tbp, Tcf12, Tcf3, Thap1, Yy1, Zeb1, Zfp658, Zkscan1 [ReMap, DoRothEA confidence D]; A0A8I5ZMQ8, Esr1, Foxa1, Hnf4a, Mitf, Tfap2c, Tp53 [PAZAR, DoRothEA confidence D]; A6K2T4, Nfya, Rbpj, Snai2 [HOCOMOCO, ReMap, DoRothEA confidence C]; Arid3a, Rela, Rxra [ARACNe-GTEx, ReMap, DoRothEA confidence C]; Ebf1, Nrf1 [ENCODE-proximal, ReMap, DoRothEA confidence D]; Egr1, Ets1 [PAZAR, ReMap, DoRothEA confidence B]; Fos [HOCOMOCO, PAZAR, DoRothEA confidence C]; Hsf1 [ARACNe-GTEx, HOCOMOCO, JASPAR, ReMap, DoRothEA confidence B]; Klf5, Nfyb, Tcf7l2 [HOCOMOCO, JASPAR, ReMap, DoRothEA confidence C]; Nfkb1 [ENCODE-proximal, JASPAR, ReMap, DoRothEA confidence C]; Nfkb2, Sp1, Srebf1 [JASPAR, ReMap, DoRothEA confidence C]; Zbtb7a [ENCODE-proximal, HOCOMOCO, ReMap, DoRothEA confidence C]
5. Phosphorylation at Thr244 by Cdk2 [KEA; PMID 17570479]
6. Phosphorylation at Thr249 by Cdk2 [KEA; PMID 17570479]; Gsk3b [KEA; PMID 17570479]
7. Phosphorylation at Thr379 by Mapk8 [KEA; PMID 17570479]